Pathway: Terpenoid backbone biosynthesis - Polaribacter batillariae
KEGG pathway pbat00900
Organism: Polaribacter batillariae (Prokaryotes > Bacteria > Bacteroidota > Polaribacter)
Projected from a reference pathway through KEGG orthologs, so not all of it need apply to this organism.
Class: Metabolism > Metabolism of terpenoids and polyketides

[C10-C20 isoprenoid biosynthesis, bacteria (module M00364, complete in this genome)]
1. Dimethylallyl diphosphate + Isopentenyl diphosphate => Geranyl diphosphate. Dimethylallyl diphosphate + Isopentenyl diphosphate <=> Diphosphate + Geranyl diphosphate (R01658, EC 2.5.1.1). Catalysed by geranylgeranyl diphosphate synthase, type II: JL193_05675.
2. Geranyl diphosphate + Isopentenyl diphosphate => trans,trans-Farnesyl diphosphate. Geranyl diphosphate + Isopentenyl diphosphate <=> Diphosphate + trans,trans-Farnesyl diphosphate (R02003, EC 2.5.1.10). Catalysed by geranylgeranyl diphosphate synthase, type II: JL193_05675.
3. trans,trans-Farnesyl diphosphate + Isopentenyl diphosphate => Geranylgeranyl diphosphate. trans,trans-Farnesyl diphosphate + Isopentenyl diphosphate <=> Diphosphate + Geranylgeranyl diphosphate (R02061, EC 2.5.1.29). Catalysed by geranylgeranyl diphosphate synthase, type II: JL193_05675.

[C5 isoprenoid biosynthesis, mevalonate pathway (module M00095, partly present)]
1. Acetyl-CoA <=> Acetoacetyl-CoA. 2 Acetyl-CoA <=> CoA + Acetoacetyl-CoA (R00238, EC 2.3.1.9). Catalysed by acetyl-CoA C-acetyltransferase: JL193_04075.
2. Acetoacetyl-CoA + Acetyl-CoA => (S)-3-Hydroxy-3-methylglutaryl-CoA. Reaction R01978. No gene is listed for this step.
3. (S)-3-Hydroxy-3-methylglutaryl-CoA => (R)-Mevalonate. Reaction R02082. No gene is listed for this step.
4. (R)-Mevalonate => (R)-5-Phosphomevalonate. ATP + (R)-Mevalonate <=> ADP + (R)-5-Phosphomevalonate (R02245, EC 2.7.1.36). Catalysed by mevalonate kinase: JL193_13285.
5. (R)-5-Phosphomevalonate => (R)-5-Diphosphomevalonate. Reaction R03245. No gene is listed for this step.
6. (R)-5-Diphosphomevalonate => Isopentenyl diphosphate. ATP + (R)-5-Diphosphomevalonate <=> ADP + Orthophosphate + Isopentenyl diphosphate + CO2 (R01121, EC 4.1.1.33). Catalysed by diphosphomevalonate decarboxylase: JL193_13275.
7. Isopentenyl diphosphate <=> Dimethylallyl diphosphate (R01123, EC 5.3.3.2). Catalysed by isopentenyl-diphosphate Delta-isomerase: idi (JL193_02425), JL193_03885.

[Further reactions]
* (S)-3-Hydroxy-3-methylglutaryl-CoA <=> (R)-Mevalonate. (R)-Mevalonate + CoA + 2 NAD+ <=> (S)-3-Hydroxy-3-methylglutaryl-CoA + 2 NADH + 2 H+ (R02081, EC 1.1.1.88). Catalysed by hydroxymethylglutaryl-CoA reductase: JL193_06130.
* D-Glyceraldehyde 3-phosphate + Pyruvate <=> 1-Deoxy-D-xylulose 5-phosphate. Pyruvate + D-Glyceraldehyde 3-phosphate <=> 1-Deoxy-D-xylulose 5-phosphate + CO2 (R05636, EC 2.2.1.7). Catalysed by 1-deoxy-D-xylulose-5-phosphate synthase: JL193_07835.
* trans,trans-Farnesyl diphosphate => di-trans,poly-cis-Undecaprenyl diphosphate. trans,trans-Farnesyl diphosphate + 8 Isopentenyl diphosphate <=> di-trans,poly-cis-Undecaprenyl diphosphate + 8 Diphosphate (R06447, EC 2.5.1.31). Catalysed by undecaprenyl diphosphate synthase: JL193_13225.
* trans,trans-Farnesyl diphosphate => all-trans-Octaprenyl diphosphate. trans,trans-Farnesyl diphosphate + 5 Isopentenyl diphosphate <=> all-trans-Octaprenyl diphosphate + 5 Diphosphate (R09248, EC 2.5.1.90). Catalysed by octaprenyl-diphosphate synthase: JL193_06195.
* S-Farnesyl protein => Protein C-terminal S-farnesyl-L-cysteine. S-Farnesyl protein + H2O <=> Protein C-terminal S-farnesyl-L-cysteine + Peptide (R09845, EC 3.4.24.84). Catalysed by STE24 endopeptidase: JL193_00715.

[Modules complete in this genome]
* C10-C20 isoprenoid biosynthesis, bacteria (M00364)
